Mismatch repair - Saccharomyces cerevisiae (budding yeast)
KEGG pathway sce03430
Organism: Saccharomyces cerevisiae (budding yeast) (Eukaryotes > Fungi > Ascomycetes > Saccharomycetes)
Class: Genetic Information Processing > Replication and repair

DNA mismatch repair (MMR) is a highly conserved biological pathway that plays a key role in maintaining genomic stability. MMR corrects DNA mismatches generated during DNA replication, thereby preventing mutations from becoming permanent in dividing cells. MMR also suppresses homologous recombination and was recently shown to play a role in DNA damage signaling. Defects in MMR are associated with genome-wide instability, predisposition to certain types of cancer including HNPCC, resistance to certain chemotherapeutic agents, and abnormalities in meiosis and sterility in mammalian systems. The Escherichia coli MMR pathway has been extensively studied and is well characterized. In E. coli, the mismatch-activated MutS-MutL-ATP complex licenses MutH to incise the nearest unmethylated GATC sequence. UvrD and an exonuclease generate a gap. This gap is filled by pol III and DNA ligase. The GATC sites are then methylated by Dam. Several human MMR proteins have been identified based on their homology to E. coli MMR proteins. These include human homologs of MutS and MutL. Although E. coli MutS and MutL proteins are homodimers, human MutS and MutL homologs are heterodimers. The role of hemimethylated dGATC sites as a signal for strand discrimination is not conserved from E. coli to human. Human MMR is presumed to be nick-directed in vivo, and is thought to discriminate daughter and template strands using a strand-specific nick.

Genes
RFA1 (YAR007C): replication factor A subunit protein RFA1 [K07466]
RFC5 (YBR087W): replication factor C subunit 5 [K10756]
POL30 (YBR088C): proliferating cell nuclear antigen [K04802]
MSH3 (YCR092C): mismatch repair protein MSH3 [K08736]
POL3 (YDL102W): DNA-directed DNA polymerase delta POL3 [K02327; EC 2.7.7.7]
CDC9 (YDL164C): DNA ligase (ATP) CDC9 [K10747; EC 6.5.1.1, 6.5.1.6, 6.5.1.7]
MSH6 (YDR097C): mismatch repair ATPase MSH6 [K08737]
SRS2 (YJL092W): DNA helicase SRS2 [K03657; EC 5.6.2.4]
POL31 (YJR006W): DNA-directed DNA polymerase delta subunit POL31 [K02328]
POL32 (YJR043C): DNA polymerase delta subunit POL32 [K03504]
RFC2 (YJR068W): replication factor C subunit 2 [K10755]
MLH1 (YMR167W): mismatch repair ATPase MLH1 [K08734]
PMS1 (YNL082W): ATP-binding mismatch repair protein [K10858]
RFC3 (YNL290W): replication factor C subunit 3 [K10756]
RFA2 (YNL312W): Rfa2p [K10739]
MSH2 (YOL090W): mismatch repair ATPase MSH2 [K08735]
RFC4 (YOL094C): replication factor C subunit 4 [K10755]
EXO1 (YOR033C): Rad2 family nuclease EXO1 [K10746; EC 3.1.-.-]
RFC1 (YOR217W): replication factor C subunit 1 [K10754]
MLH3 (YPL164C): mismatch repair protein MLH3 [K08739]

References
Jiricny J. The multifaceted mismatch-repair system. Nat Rev Mol Cell Biol 7:335-46 (2006) doi:10.1038/nrm1907
Li GM. Mechanisms and functions of DNA mismatch repair. Cell Res 18:85-98 (2008) doi:10.1038/cr.2007.115
Marti TM et al. DNA mismatch repair and mutation avoidance pathways. J Cell Physiol 191:28-41 (2002) doi:10.1002/jcp.10077
Ikejima M and Shimada T. [Molecular mechanism of mismatch repair] Tanpakushitsu Kakusan Koso 46:1124-9 (2001)
